Organism: Brassica rapa
Source: MapMan bin assignment (PLAZA 5.0)

Genes assigned to this bin (4):
BraA06t24824Z, BraA07t30470Z, BraA02t07126Z, BraA07t31770Z

MapMan bin: RNA processing > pre-mRNA splicing > U6-associated LSm accessory ribonucleoprotein complex > component LSm3
Identifier: 16.2.3.3
Parent bin: RNA processing > pre-mRNA splicing > U6-associated LSm accessory ribonucleoprotein complex
